MapMan bin: Cytoskeleton organisation > microfilament network > actin polymerisation > Arp2/3 actin polymerization initiation complex > component ArpC1
Species: Medicago truncatula
Database: MapMan bin assignment (PLAZA 5.0)
Identifier: 20.2.2.1.3
Parent bin: Cytoskeleton organisation > microfilament network > actin polymerisation > Arp2/3 actin polymerization initiation complex

Genes assigned to this bin (1):
- Medtr3g049070
